Organism: Glycine max
Source: MapMan bin assignment (MapMan store resource 533)

Subgroup 1 (3):
LOC100788357, LOC100804251, LOC100790826

Regulatory diphthamide-modification (18):
- LOC100813820 (uncharacterized LOC100813820)
- LOC100807009 (diphthine--ammonia ligase)
- LOC100787828 (diphthine methyltransferase homolog)
- glyma.12g141300
- LOC100818051 (uncharacterized LOC100818051)
- LOC100818417 (2-(3-amino-3-carboxypropyl)histidine synthase subunit 1)
- LOC100816612 (uncharacterized LOC100816612)
- LOC100814856 (DPH4 homolog)
- LOC100803883 (diphthine methyltransferase homolog)
- LOC100807300 (uncharacterized LOC100807300)
- LOC100784092 (probable diphthine methyl ester synthase)
- LOC100795287 (uncharacterized LOC100795287)
- glyma.13g365100
- LOC100797181 (2-(3-amino-3-carboxypropyl)histidine synthase subunit 1)
- glyma.u010700
- LOC100811574 (diphthine methyltransferase homolog)
- LOC100808845 (2-(3-amino-3-carboxypropyl)histidine synthase subunit 2)
- LOC100787586 (probable diphthine methyl ester synthase)

MapMan bin: Protein biosynthesis > translation elongation > eEF2 mRNA-translocation factor activity
Identifier: 17.4.2
Parent bin: Protein biosynthesis > translation elongation
Child terms with annotated genes: Protein biosynthesis > translation elongation > eEF2 mRNA-translocation factor activity > mRNA-translocation factor (eEF2) (3); Protein biosynthesis > translation elongation > eEF2 mRNA-translocation factor activity > regulatory eEF2 diphthamide-modification (18)
